Disease: osteogenesis imperfecta type 14
Species: Mus musculus
Database: Rat Genome Database disease ontology annotations
Description: An osteogenesis imperfecta that has material basis in mutation in the TMEM38B gene on chromosome 9q31.
Identifier: DOID:0110343
Synonyms: OI14; OI, type XIV; osteogenesis imperfecta type XIV; TMEM38B-RELATED CONDITION
Parent terms: is a monogenic disease; is a osteogenesis imperfecta
Evidence codes: ISO sequence orthology

Genes annotated directly (1):
- Tmem38b (transmembrane protein 38B): ISO from OMIM; ISO from ClinVar PMID:17611541
